T Cell Exhaustion (SMP0125467, PW127022)

Organism: Homo sapiens
Category: Metabolite Pathway / Disease

Reactions among these elements
1. 2 Argininosuccinic acid => Fumaric acid + L-Arginine; catalysed by Argininosuccinate lyase (ASL), argininosuccinate lyase
2. L-Arginine + Water => Ornithine + Urea; catalysed by Arginase-1 (ARG1)
3. L-Tryptophan => L-Kynurenine; catalysed by Indoleamine 2,3-dioxygenase 1 (IDO1)
4. N'-Formylkynurenine + Water => L-Kynurenine + Formic acid; catalysed by Kynurenine formamidase (AFMID)

Proteins
Indoleamine 2,3-dioxygenase 1 (IDO1, P14902); Kynurenine formamidase (AFMID, Q63HM1); Nitric oxide synthase, inducible (NOS2, P35228); Arginase-1 (ARG1, P05089); Argininosuccinate synthase (ASS1, P00966); Argininosuccinate lyase (ASL, P04424)

Compounds and other labels in the diagram
Argininosuccinic acid; Citrulline; FAD; Flavin Mononucleotide; Formic acid; Fumaric acid; L-Arginine; L-Aspartic acid; L-Kynurenine; L-Tryptophan; Manganese; N'-Formylkynurenine; NADP; NADPH; Ornithine; Sarcosine; Tetrahydrobiopterin

References
PMID 27745970, PMID 33134953, PMID 18418598, PMID 25394548, PMID 2109605, PMID 17974005, PMID 15489334, PMID 7558036, PMID 7692964, PMID 7682706, PMID 3540966, PMID 3174433, PMID 14574404